isoflavonoid biosynthesis I in Minicystis rosea
Subsystem of Minicystis-rosea (paromita98/RECONSTRUCTION-OF-GENOME-SCALE-METABOLIC-MODEL), a genome-scale metabolic model of Minicystis rosea. It holds 7 reactions.

1. flavanone lyase (decyclizing) (rxn01769_c0), EC 5.5.1.6
   Isosalipurpol => Naringenin  (cytosol)

2. Flavanone lyase (decyclizing) (rxn02075_c0), EC 5.5.1.6
   2'-Hydroxychalcone => Flavanone  (cytosol)

3. flavanone lyase (decyclizing) (rxn04411_c0), EC 5.5.1.6
   Isoliquiritigenin => Liquiritigenin  (cytosol)

4. flavanone lyase (decyclizing) (rxn07780_c0), EC 5.5.1.6
   Pinocembrin chalcone => Pinocembrin  (cytosol)

5. flavanone lyase (decyclizing) (rxn07785_c0), EC 5.5.1.6
   Butein => Butin  (cytosol)

6. Flavanone lyase (decyclizing) (rxn15378_c0), EC 5.5.1.6
   2'-Hydroxychalcone => (2S)-Flavanone  (cytosol)

7. Taxofolin isomerase (rxn90086_c0), EC 5.5.1.6
   Taxifolin <=> Alphitonin-c0  (cytosol)